Pathway: Biosynthesis of various plant secondary metabolites - Actinomyces massiliensis
KEGG pathway amas00999
Organism: Actinomyces massiliensis (Prokaryotes > Bacteria > Actinomycetota > Actinomyces)
The steps and any description are KEGG's general ones. This genome's genes are matched to them by orthology.
Class: Metabolism > Biosynthesis of other secondary metabolites

[Reactions]
  L-Methionine => S-Adenosyl-L-methionine. Orthophosphate + Diphosphate + S-Adenosyl-L-methionine <=> ATP + L-Methionine + H2O (R00177, EC 2.5.1.6). Catalysed by S-adenosylmethionine synthetase: metK (QU670_08730).
  cis-beta-D-Glucosyl-2-hydroxycinnamate => cis-2-Hydroxycinnamate. cis-beta-D-Glucosyl-2-hydroxycinnamate + H2O <=> cis-2-Hydroxycinnamate + D-Glucose (R04998, EC 3.2.1.21). Catalysed by beta-glucosidase: QU670_04080.
  3-Dehydroshikimate => 3,5-Dehydroshikimate. 3-Dehydroshikimate + NADP+ <=> 3,5-Dehydroshikimate + NADPH + H+ (R12885, EC 1.1.1.25). Catalysed by shikimate dehydrogenase: QU670_13925.
